NAD(+) biosynthesis in Intrasporangium calvum DSM 43043

Class: Cofactor biosynthesis. Proteins placed by automatic annotation (unreviewed entries).

Sub-pathway: iminoaspartate from L-aspartate (oxidase route)
Step 1 of 1: L-aspartate oxidase (EC 1.4.3.16). Genes: Intca_0614 (E6S9W9)
  L-aspartate + O2 = iminosuccinate + H2O2 [RHEA:25876]

Sub-pathway: nicotinate D-ribonucleotide from nicotinate
Step 1 of 1: nicotinate phosphoribosyltransferase (EC 6.3.4.21). Genes: Intca_1322 (E6S687)
  5-phospho-alpha-D-ribose 1-diphosphate + nicotinate + ATP + H2O = nicotinate beta-D-ribonucleotide + ADP + phosphate + diphosphate [RHEA:36163]

Sub-pathway: quinolinate from iminoaspartate
Step 1 of 1: quinolinate synthase (EC 2.5.1.72). Genes: nadA (Intca_2000, E6SCD2)
  iminosuccinate + dihydroxyacetone phosphate = quinolinate + phosphate + 2 H2O + H(+) [RHEA:25888]

Sub-pathway: nicotinate D-ribonucleotide from quinolinate
Step 1 of 1: nicotinate-nucleotide diphosphorylase (carboxylating) (EC 2.4.2.19). Genes: Intca_0615 (E6S9X0)
  nicotinate beta-D-ribonucleotide + CO2 + diphosphate = quinolinate + 5-phospho-alpha-D-ribose 1-diphosphate + 2 H(+) [RHEA:12733]

Sub-pathway: deamido-NAD(+) from nicotinate D-ribonucleotide
Step 1 of 1: nicotinate-nucleotide adenylyltransferase (EC 2.7.7.18). Genes: nadD (Intca_1409, E6S730)
  nicotinate beta-D-ribonucleotide + ATP + H(+) = deamido-NAD(+) + diphosphate [RHEA:22860]

Sub-pathway: NAD(+) from deamido-NAD(+) (L-Gln route)
Step 1 of 1: NAD(+) synthase (glutamine-hydrolyzing) (EC 6.3.5.1). Genes: nadE (Intca_3362, E6SEG7)
  deamido-NAD(+) + L-glutamine + ATP + H2O = L-glutamate + AMP + diphosphate + NAD(+) + H(+) [RHEA:24384]
